One subsystem of EMBL GEMs Thalassomonas actiniarum A5K 106, a genome-scale metabolic model of Thalassomonas actiniarum A5K 106: 14 reactions and 1 gene.
The model file names no subsystems; reactions are grouped by the subsystem or pathway that their identifiers have in BiGG, VMH, KEGG or MetaCyc, so a group may be only a fragment of its pathway.

1. DPHAPC100
   CoA + C10:0-Medium-chain length Polyhydroxyalkanoate. -> (R)-Hydroxydecanoyl-CoA + Medium-chain length Polyhydroxyalkanoate growing.  (cytosol)

2. PHAPC100
   (R)-Hydroxydecanoyl-CoA + Medium-chain length Polyhydroxyalkanoate growing. -> CoA + C10:0-Medium-chain length Polyhydroxyalkanoate.  (cytosol)
   Genes: WP_044835544.1

3. PHAPC120
   (R)-3-Hydroxydodecanoyl-CoA + Medium-chain length Polyhydroxyalkanoate growing. -> CoA + C12:0-Medium-chain length Polyhydroxyalkanoate.  (cytosol)
   Genes: WP_044835544.1

4. DPHAPC120
   CoA + C12:0-Medium-chain length Polyhydroxyalkanoate. -> (R)-3-Hydroxydodecanoyl-CoA + Medium-chain length Polyhydroxyalkanoate growing.  (cytosol)

5. PHAPC121
   (R)-Hydroxydodecanoyl-5-en-CoA + Medium-chain length Polyhydroxyalkanoate growing. -> CoA + C12:1-Medium-chain length Polyhydroxyalkanoate.  (cytosol)
   Genes: WP_044835544.1

6. DPHAPC121
   CoA + C12:1-Medium-chain length Polyhydroxyalkanoate. -> (R)-Hydroxydodecanoyl-5-en-CoA + Medium-chain length Polyhydroxyalkanoate growing.  (cytosol)

7. PHAPC140
   (R)-3-hydroxytetradecanoyl-coa + Medium-chain length Polyhydroxyalkanoate growing. -> CoA + C14:0-Medium-chain length Polyhydroxyalkanoate.  (cytosol)
   Genes: WP_044835544.1

8. DPHAPC140
   CoA + C14:0-Medium-chain length Polyhydroxyalkanoate. -> (R)-3-hydroxytetradecanoyl-coa + Medium-chain length Polyhydroxyalkanoate growing.  (cytosol)

9. PHAPC141
   (R)-3-hydroxy-cis-myristol-7-eoyl-CoA + Medium-chain length Polyhydroxyalkanoate growing. -> CoA + C14:1-Medium-chain length Polyhydroxyalkanoate.  (cytosol)
   Genes: WP_044835544.1

10. DPHAPC141
   CoA + C14:1-Medium-chain length Polyhydroxyalkanoate. -> (R)-3-hydroxy-cis-myristol-7-eoyl-CoA + Medium-chain length Polyhydroxyalkanoate growing.  (cytosol)

11. PHAPC60
   (R)-Hydroxyhexanoyl-CoA + Medium-chain length Polyhydroxyalkanoate growing. -> CoA + C6:0-Medium-chain length Polyhydroxyalkanoate  (cytosol)
   Genes: WP_044835544.1

12. DPHAPC60
   CoA + C6:0-Medium-chain length Polyhydroxyalkanoate -> (R)-Hydroxyhexanoyl-CoA + Medium-chain length Polyhydroxyalkanoate growing.  (cytosol)

13. PHAPC80
   (R)-Hydroxyoctanoyl-CoA + Medium-chain length Polyhydroxyalkanoate growing. -> CoA + C8:0-Medium-chain length Polyhydroxyalkanoate.  (cytosol)
   Genes: WP_044835544.1

14. DPHAPC80
   CoA + C8:0-Medium-chain length Polyhydroxyalkanoate. -> (R)-Hydroxyoctanoyl-CoA + Medium-chain length Polyhydroxyalkanoate growing.  (cytosol)

Subsystem: PHAs Metabolism